A KEGG organism pathway
Organism: Bathymodiolus thermophilus thioautotrophic gill symbiont (Prokaryotes > Bacteria > other Gammaproteobacteria > unclassified Gammaproteobacteria)
The steps and any description are KEGG's general ones. This genome's genes are matched to them by orthology.

Reaction sequence 1
Step 1: Sulfate <=> Adenylyl sulfate. ATP + Sulfate <=> Diphosphate + Adenylyl sulfate (R00529, EC 2.7.7.4). Catalysed by sulfate adenylyltransferase: MS2017_2049.
Step 2: Adenylyl sulfate <=> Sulfite. AMP + Sulfite + FAD <=> Adenylyl sulfate + FADH2 (R08553, EC 1.8.99.2). Catalysed by adenylylsulfate reductase, subunit A: MS2017_2046; adenylylsulfate reductase, subunit B: MS2017_2047.
Step 3: Sulfite <=> Protein-trisulfide. Protein-trisulfide + NAD+ + 3 H2O <=> Protein dithiol + Sulfite + NADH + H+ (R00861, EC 1.8.1.22). Catalysed by dissimilatory sulfite reductase alpha subunit: MS2017_1749; dissimilatory sulfite reductase beta subunit: MS2017_1748; dissimilatory sulfite reductase flavoprotein subunit: MS2017_1741.
Step 4: Protein-trisulfide <=> Hydrogen sulfide. Hydrogen sulfide + Protein dithiol + 2 p-Benzoquinone <=> Protein-trisulfide + 2 Hydroquinone (R13227, EC 1.8.5.10). Catalysed by [DsrC]-trisulfide reductase subunit M: MS2017_1743; [DsrC]-trisulfide reductase subunit K: MS2017_1742; [DsrC]-trisulfide reductase subunit J: MS2017_1740; [DsrC]-trisulfide reductase subunit O: MS2017_1739; [DsrC]-trisulfide reductase subunit P: MS2017_1738.

Further reactions
- L-Serine => O-Acetyl-L-serine. L-Serine + Acetyl-CoA <=> O-Acetyl-L-serine + CoA (R00586, EC 2.3.1.30). Catalysed by serine O-acetyltransferase: MS2017_0986.
- Thiosulfate => Sulfate. Thiosulfate + 5 H2O + 8 Ferricytochrome c <=> 2 Sulfate + 8 Ferrocytochrome c + 10 H+ (R10151). Catalysed by L-cysteine S-thiosulfotransferase: MS2017_0461; L-cysteine S-thiosulfotransferase: MS2017_0458; S-sulfosulfanyl-L-cysteine sulfohydrolase: MS2017_1861; sulfur-oxidizing protein SoxY: MS2017_0459; sulfur-oxidizing protein SoxZ: MS2017_0460.
- 3'-Phosphoadenylyl sulfate => Adenylyl sulfate. 3'-Phosphoadenylyl sulfate + H2O <=> Adenylyl sulfate + Orthophosphate (R00508, EC 3.1.3.7). Catalysed by 3'(2'), 5'-bisphosphate nucleotidase: MS2017_1978.
- O-Succinyl-L-homoserine + Hydrogen sulfide => Succinate + L-Homocysteine. O-Succinyl-L-homoserine + Hydrogen sulfide <=> L-Homocysteine + Succinate (R01288, EC 2.5.1.-). Catalysed by O-succinylhomoserine sulfhydrylase: MS2017_0163.
- Hydrogen sulfide => Polysulfide. n Hydrogen sulfide + n Quinone <=> Polysulfide + n Hydroquinone (R10152, EC 1.8.5.4). Catalysed by sulfide:quinone oxidoreductase: MS2017_1667, MS2017_2127.
- Thiosulfate => Sulfite. Thiosulfate + Cyanide ion <=> Sulfite + Thiocyanate (R01931, EC 2.8.1.1). Catalysed by thiosulfate sulfurtransferase: MS2017_0156.
- L-Homoserine => O-Succinyl-L-homoserine. Succinyl-CoA + L-Homoserine <=> CoA + O-Succinyl-L-homoserine (R01777, EC 2.3.1.46). Catalysed by homoserine O-succinyltransferase/O-acetyltransferase: MS2017_0033.
- Trithionate + HO- + NAD+ + 2 H2O <=> 3 HSO3- + NADH + H+ (R00295, EC 1.8.1.22). Catalysed by dissimilatory sulfite reductase alpha subunit: MS2017_1749; dissimilatory sulfite reductase beta subunit: MS2017_1748; dissimilatory sulfite reductase flavoprotein subunit: MS2017_1741.

Name of this pathway: Sulfur metabolism - Bathymodiolus thermophilus thioautotrophic gill symbiont
KEGG pathway bthg00920
Class: Metabolism > Energy metabolism

Modules complete in this genome
- Sulfur oxidation, SOX system, thiosulfate => sulfate (M00595)
- Dissimilatory sulfate reduction, sulfate => H2S (M00596)
